Receptor: Il2rg
Organism: Rattus norvegicus

Ligands in cell-cell communication lists:
Il13 (Interleukin-13): listed by ConnectomeDB2025; inferred from the human pair; PMID 8920992
Il15 (Interleukin-15): listed by ConnectomeDB2025; inferred from the human pair; PMID 8568232
Il2 (Interleukin-2): listed by ConnectomeDB2025; inferred from the human pair; PMID 8049354
Il21 (Interleukin-21): listed by ConnectomeDB2025; inferred from the human pair; PMID 11418623
Il4 (Interleukin-4): listed by ConnectomeDB2025; inferred from the human pair; PMID 8266078
Il7 (Interleukin-7): listed by ConnectomeDB2025; inferred from the human pair; PMID 11858939, 7522165, 8128231, 8266077
Il9: listed by ConnectomeDB2025; inferred from the human pair; PMID 9535918